Organism: Populus trichocarpa
Source: MapMan bin assignment (PLAZA 5.0)

Genes assigned to this bin (2):
- LOC7469804 (uncharacterized LOC7469804)
- LOC7489590 (uncharacterized LOC7489590)

MapMan bin: Cellular respiration > tricarboxylic acid cycle > 2-oxoglutarate dehydrogenase complex > component E1
Identifier: 2.3.4.1
Parent bin: Cellular respiration > tricarboxylic acid cycle > 2-oxoglutarate dehydrogenase complex
